Pyruvate oxidation in Pukyongia salina RR4-38

Genome GCF_002966125.1 (Bacteroidota); 3 of 10 orthologous groups present.

- AcoB, Pyruvate/2-oxoglutarate/acetoin dehydrogenase complex, dehydrogenase (E1) component, beta subunit (COG0022; EC 1.2.4.1): C5O00_RS02975 (WP_105214807.1, 700 aa), C5O00_RS03120 (WP_105214857.1, 325 aa), C5O00_RS11605 (WP_105217017.1, 804 aa), C5O00_RS12520 (WP_105217170.1, 668 aa)
- AceF, Pyruvate/2-oxoglutarate dehydrogenase complex, dihydrolipoamide acyltransferase (E2) component (COG0508; EC 2.3.1.12): C5O00_RS01200 (WP_105214196.1, 444 aa), C5O00_RS02610 (WP_105214692.1, 536 aa), C5O00_RS02985 (WP_105214810.1, 429 aa), C5O00_RS03895 (WP_105215120.1, 420 aa)
- AcoA, TPP-dependent pyruvate or acetoin dehydrogenase subunit alpha (COG1071; EC 1.2.4.1): C5O00_RS02615 (WP_105214694.1, 332 aa), C5O00_RS02975 (WP_105214807.1, 700 aa), C5O00_RS11605 (WP_105217017.1, 804 aa), C5O00_RS12520 (WP_105217170.1, 668 aa)
Not found in this genome: PorA (COG0674), PorB (COG1013), PorG (COG1014), PorD (COG1144), PflD (COG1882), AceE (COG2609), PDC1 (COG3961)
